# Protein biosynthesis > mRNA quality control > Exon Junction complex (EJC) > core components > component CASC3

Organism: Tripterygium wilfordii
Source: MapMan bin assignment (PLAZA 5.0)

Genes assigned to this bin (3):
- TWI12G0521
- TWI18G0488
- TWI75G0984

Identifier: 17.3.1.1.4
Parent bin: Protein biosynthesis > mRNA quality control > Exon Junction complex (EJC) > core components
